DUMP biosynthesis in Kinneretia aquatilis

Class: Pyrimidine metabolism. Proteins placed by automatic annotation (unreviewed entries).

Sub-pathway: dUMP from dCTP (dUTP route)
Step 1 of 2: dCTP deaminase (EC 3.5.4.13). Genes: dcd (C1O66_20225, A0A2N8KRI0)
  dCTP + H2O + H(+) = dUTP + NH4(+) [RHEA:22680]
Step 2 of 2: dUTP diphosphatase (EC 3.6.1.23). Genes: dut (C1O66_05970, A0A2N8KUM5)
  dUTP + H2O = dUMP + diphosphate + H(+) [RHEA:10248]
